5-phospho-alpha-D-ribose 1-diphosphate biosynthesis in Candidatus Reidiella endopervernicosa

Class: Metabolic intermediate biosynthesis. Proteins placed by automatic annotation (unreviewed entries).

Sub-pathway: 5-phospho-alpha-D-ribose 1-diphosphate from D-ribose 5-phosphate (route I)
Step 1 of 1: ribose-phosphate diphosphokinase (EC 2.7.6.1). Genes: prs (HUE57_06655, A0A6N0HUF6)
  D-ribose 5-phosphate + ATP = 5-phospho-alpha-D-ribose 1-diphosphate + AMP + H(+) [RHEA:15609]
